Fructose and mannose metabolism - Brachyspira pilosicoli WesB
KEGG pathway bpw00051
Organism: Brachyspira pilosicoli WesB (Prokaryotes > Bacteria > Spirochaetota > Brachyspira)
Genes are placed on KEGG's reference pathway by orthology. The organism may not use every step.
Class: Metabolism > Carbohydrate metabolism

## GDP-Man biosynthesis, Fru-6P => GDP-Man (module M01000, complete in this genome)
Step 1: D-Fructose 6-phosphate <=> D-Mannose 6-phosphate. D-Mannose 6-phosphate <=> D-Fructose 6-phosphate (R00772, EC 5.3.1.8). Catalysed by mannose-6-phosphate isomerase: WESB_1794.
Step 2: D-Mannose 6-phosphate <=> D-Mannose 1-phosphate (R01818, EC 5.4.2.8). Catalysed by phosphomannomutase: WESB_1540.
Step 3: D-Mannose 1-phosphate => GDP-mannose. GTP + D-Mannose 1-phosphate <=> Diphosphate + GDP-mannose (R00885, EC 2.7.7.13). Catalysed by mannose-1-phosphate guanylyltransferase: WESB_0545.

## GDP-L-Fuc biosynthesis, GDP-Man => GDP-L-Fuc (module M01016, complete in this genome)
Step 1: GDP-mannose => GDP-4-dehydro-6-deoxy-D-mannose. GDP-mannose <=> GDP-4-dehydro-6-deoxy-D-mannose + H2O (R00888, EC 4.2.1.47). Catalysed by GDPmannose 4,6-dehydratase: gmd (WESB_0369).
Step 2: GDP-4-dehydro-6-deoxy-D-mannose => GDP-L-fucose. GDP-L-fucose + NADP+ <=> GDP-4-dehydro-6-deoxy-D-mannose + NADPH + H+ (R05692, EC 1.1.1.271). Catalysed by GDP-L-fucose synthase: wcaG (WESB_0368).

## Further reactions
D-Fructose => D-Fructose 6-phosphate. ATP + D-Fructose <=> ADP + D-Fructose 6-phosphate (R00760, EC 2.7.1.4). Catalysed by fructokinase: pfkB2 (WESB_1031).
D-Fructose 6-phosphate => D-Fructose 1,6-bisphosphate. ATP + D-Fructose 6-phosphate <=> ADP + D-Fructose 1,6-bisphosphate (R00756, EC 2.7.1.11). Catalysed by 6-phosphofructokinase 1: pfkA (WESB_2220).
D-Fructose 1,6-bisphosphate => D-Fructose 6-phosphate. D-Fructose 1,6-bisphosphate + H2O <=> D-Fructose 6-phosphate + Orthophosphate (R00762, EC 3.1.3.11). Catalysed by fructose-1,6-bisphosphatase III: WESB_0287.
D-Fructose 1,6-bisphosphate <=> D-Glyceraldehyde 3-phosphate. D-Fructose 1,6-bisphosphate <=> Glycerone phosphate + D-Glyceraldehyde 3-phosphate (R01068, EC 4.1.2.13). Catalysed by fructose-bisphosphate aldolase, class II: WESB_0440, fbaA (WESB_2426), WESB_2315.
D-Glyceraldehyde 3-phosphate <=> Glycerone phosphate (R01015, EC 5.3.1.1). Catalysed by triosephosphate isomerase (TIM): WESB_1971.
D-Fructose 1-phosphate <=> Glycerone phosphate + D-Glyceraldehyde (R02568, EC 4.1.2.13). Catalysed by fructose-bisphosphate aldolase, class II: WESB_0440, fbaA, WESB_2315.
D-Fructose 1-phosphate => D-Fructose 1,6-bisphosphate. ATP + D-Fructose 1-phosphate <=> ADP + D-Fructose 1,6-bisphosphate (R13203, EC 2.7.1.56). Catalysed by 1-phosphofructokinase: fruB (WESB_2471).
D-Fructose => D-Fructose 1-phosphate. Protein N(pi)-phospho-L-histidine + D-Fructose <=> Protein histidine + D-Fructose 1-phosphate (R03232, EC 2.7.1.202). Catalysed by fructose PTS system EIIA component: WESB_2318, WESB_2424; fructose PTS system EIIB component: WESB_2317; fructose PTS system EIIBC or EIIC component: WESB_2316, fruA (WESB_2425), WESB_2470.
D-Mannose => D-Mannose 6-phosphate. Protein N(pi)-phospho-L-histidine + D-Mannose <=> Protein histidine + D-Mannose 6-phosphate (R02630, EC 2.7.1.191). Catalysed by mannose PTS system EIIA component: WESB_1272.
L-Rhamnulose => L-Rhamnulose 1-phosphate. ATP + L-Rhamnulose <=> ADP + L-Rhamnulose 1-phosphate (R03014, EC 2.7.1.5). Catalysed by rhamnulokinase: fggy (WESB_1302).
D-Sorbitol <=> D-Fructose. D-Sorbitol + NAD+ <=> D-Fructose + NADH + H+ (R00875, EC 1.1.1.14). Catalysed by L-iditol 2-dehydrogenase: WESB_1402, WESB_1793.
alpha-D-Glucose <=> D-Fructose (R00878, EC 5.3.1.5). Catalysed by xylose isomerase: WESB_0265, WESB_1396.
L-Fucose <=> L-Fuculose (R03163, EC 5.3.1.25, 5.3.1.3). Catalysed by L-fucose/D-arabinose isomerase: WESB_1306.
L-Fuculose 1-phosphate => (S)-Lactaldehyde + Glycerone phosphate. L-Fuculose 1-phosphate <=> Glycerone phosphate + (S)-Lactaldehyde (R02262, EC 4.1.2.17). Catalysed by L-fuculose-phosphate aldolase: WESB_1301.
D-Allose => D-Allose 6-phosphate. ATP + D-Allose <=> ADP + D-Allose 6-phosphate (R03576, EC 2.7.1.55). Catalysed by allose kinase: WESB_0259, WESB_1174.
D-Allose 6-phosphate <=> D-Allulose 6-phosphate (R09030, EC 5.3.1.6). Catalysed by ribose 5-phosphate isomerase B: rplB (WESB_1176).
D-Allulose 6-phosphate <=> D-Fructose 6-phosphate (R09031, EC 5.1.3.-). Catalysed by D-allulose-6-phosphate 3-epimerase: WESB_1173.

## Modules complete in this genome
GDP-L-Fuc biosynthesis, GDP-Man => GDP-L-Fuc (M01016)
GDP-Man biosynthesis, Fru-6P => GDP-Man (M01000)
